# Purine metabolism - Neobacillus cucumis
KEGG pathway ncm00230
Organism: Neobacillus cucumis (Prokaryotes > Bacteria > Bacilli > Neobacillus)
Derived from the reference map by orthology, which does not show that the pathway is active here.
Only part of this genome's gene assignments is listed here.
Class: Metabolism > Nucleotide metabolism

## De novo purine biosynthesis, PRPP + glutamine => IMP (module M00048, complete in this genome)
Step 1: 5-Phospho-alpha-D-ribose 1-diphosphate + L-Glutamine => 5-Phosphoribosylamine. 5-Phosphoribosylamine + Diphosphate + L-Glutamate <=> L-Glutamine + 5-Phospho-alpha-D-ribose 1-diphosphate + H2O (R01072, EC 2.4.2.14). Catalysed by amidophosphoribosyltransferase: purF (QNK12_01660), purF (QNK12_16155).
Step 2: 5-Phosphoribosylamine => 5'-Phosphoribosylglycinamide. ATP + 5-Phosphoribosylamine + Glycine <=> ADP + Orthophosphate + 5'-Phosphoribosylglycinamide (R04144, EC 6.3.4.13). Catalysed by phosphoribosylamine---glycine ligase: purD (QNK12_01680).
Step 3: 5'-Phosphoribosylglycinamide => 5'-Phosphoribosyl-N-formylglycinamide. 10-Formyltetrahydrofolate + 5'-Phosphoribosylglycinamide <=> Tetrahydrofolate + 5'-Phosphoribosyl-N-formylglycinamide (R04325, EC 2.1.2.2). Catalysed by phosphoribosylglycinamide formyltransferase 1: purN (QNK12_01670).
Step 4: 5'-Phosphoribosyl-N-formylglycinamide => 2-(Formamido)-N1-(5'-phosphoribosyl)acetamidine. ATP + 5'-Phosphoribosyl-N-formylglycinamide + L-Glutamine + H2O <=> ADP + Orthophosphate + 2-(Formamido)-N1-(5'-phosphoribosyl)acetamidine + L-Glutamate (R04463, EC 6.3.5.3). Catalysed by phosphoribosylformylglycinamidine synthase subunit PurS: purS (QNK12_01645); phosphoribosylformylglycinamidine synthase subunit PurQ / glutaminase: purQ (QNK12_01650); phosphoribosylformylglycinamidine synthase subunit PurL: purL (QNK12_01655).
Step 5: 2-(Formamido)-N1-(5'-phosphoribosyl)acetamidine => Aminoimidazole ribotide. ATP + 2-(Formamido)-N1-(5'-phosphoribosyl)acetamidine <=> ADP + Orthophosphate + Aminoimidazole ribotide (R04208, EC 6.3.3.1). Catalysed by phosphoribosylformylglycinamidine cyclo-ligase: purM (QNK12_01665).
Step 6: Aminoimidazole ribotide => 5-Carboxyamino-1-(5-phospho-D-ribosyl)imidazole. ATP + Aminoimidazole ribotide + HCO3- <=> ADP + Orthophosphate + 5-Carboxyamino-1-(5-phospho-D-ribosyl)imidazole (R07404, EC 6.3.4.18). Catalysed by 5-(carboxyamino)imidazole ribonucleotide synthase: purK (QNK12_01630).
Step 7: 5-Carboxyamino-1-(5-phospho-D-ribosyl)imidazole <=> 1-(5-Phospho-D-ribosyl)-5-amino-4-imidazolecarboxylate (R07405, EC 5.4.99.18). Catalysed by 5-(carboxyamino)imidazole ribonucleotide mutase: purE (QNK12_01625).
Step 8: 1-(5-Phospho-D-ribosyl)-5-amino-4-imidazolecarboxylate <=> 1-(5'-Phosphoribosyl)-5-amino-4-(N-succinocarboxamide)-imidazole. ATP + 1-(5-Phospho-D-ribosyl)-5-amino-4-imidazolecarboxylate + L-Aspartate <=> ADP + Orthophosphate + 1-(5'-Phosphoribosyl)-5-amino-4-(N-succinocarboxamide)-imidazole (R04591, EC 6.3.2.6). Catalysed by phosphoribosylaminoimidazole-succinocarboxamide synthase: QNK12_01640.
Step 9: 1-(5'-Phosphoribosyl)-5-amino-4-(N-succinocarboxamide)-imidazole <=> 1-(5'-Phosphoribosyl)-5-amino-4-imidazolecarboxamide. 1-(5'-Phosphoribosyl)-5-amino-4-(N-succinocarboxamide)-imidazole <=> Fumarate + 1-(5'-Phosphoribosyl)-5-amino-4-imidazolecarboxamide (R04559, EC 4.3.2.2). Catalysed by adenylosuccinate lyase: purB (QNK12_01635).
Step 10: 1-(5'-Phosphoribosyl)-5-amino-4-imidazolecarboxamide => 1-(5'-Phosphoribosyl)-5-formamido-4-imidazolecarboxamide. 10-Formyltetrahydrofolate + 1-(5'-Phosphoribosyl)-5-amino-4-imidazolecarboxamide <=> Tetrahydrofolate + 1-(5'-Phosphoribosyl)-5-formamido-4-imidazolecarboxamide (R04560, EC 2.1.2.3). Catalysed by phosphoribosylaminoimidazolecarboxamide formyltransferase / IMP cyclohydrolase: purH (QNK12_01675).
Step 11: 1-(5'-Phosphoribosyl)-5-formamido-4-imidazolecarboxamide <=> IMP. IMP + H2O <=> 1-(5'-Phosphoribosyl)-5-formamido-4-imidazolecarboxamide (R01127, EC 3.5.4.10). Catalysed by phosphoribosylaminoimidazolecarboxamide formyltransferase / IMP cyclohydrolase: purH.

## Guanine ribonucleotide biosynthesis, IMP => GDP,GTP (module M00050, complete in this genome)
Step 1: IMP => Xanthosine 5'-phosphate. IMP + NAD+ + H2O <=> Xanthosine 5'-phosphate + NADH + H+ (R01130, EC 1.1.1.205). Catalysed by IMP dehydrogenase: guaB (QNK12_00070).
Step 2: Xanthosine 5'-phosphate => GMP. ATP + Xanthosine 5'-phosphate + Ammonia <=> AMP + Diphosphate + GMP (R01230, EC 6.3.5.2). Catalysed by GMP synthase (glutamine-hydrolysing): guaA (QNK12_01575), guaA (QNK12_25485). Alternatively: ATP + Xanthosine 5'-phosphate + L-Glutamine + H2O <=> AMP + Diphosphate + GMP + L-Glutamate (R01231, EC 6.3.5.2). Catalysed by GMP synthase (glutamine-hydrolysing): guaA.
Step 3: GMP <=> GDP. ATP + GMP <=> ADP + GDP (R00332, EC 2.7.4.8). Catalysed by guanylate kinase: gmk (QNK12_08820).
Step 4: GDP <=> GTP. ATP + GDP <=> ADP + GTP (R00330, EC 2.7.4.6). Catalysed by nucleoside-diphosphate kinase: ndk (QNK12_21995).

## Adenine ribonucleotide biosynthesis, IMP => ADP,ATP (module M00049, complete in this genome)
Step 1: IMP => N6-(1,2-Dicarboxyethyl)-AMP. GTP + IMP + L-Aspartate <=> GDP + Orthophosphate + N6-(1,2-Dicarboxyethyl)-AMP (R01135, EC 6.3.4.4). Catalysed by adenylosuccinate synthase: QNK12_31045.
Step 2: N6-(1,2-Dicarboxyethyl)-AMP => AMP. N6-(1,2-Dicarboxyethyl)-AMP <=> Fumarate + AMP (R01083, EC 4.3.2.2). Catalysed by adenylosuccinate lyase: purB.
Step 3: AMP <=> ADP. ATP + AMP <=> 2 ADP (R00127, EC 2.7.4.3). Catalysed by adenylate kinase: QNK12_00775.
Step 4: ADP <=> ATP. ATP + NDP <=> ADP + Nucleoside triphosphate (R00331, EC 2.7.4.6). Catalysed by nucleoside-diphosphate kinase: ndk.

## Deoxyribonucleotide biosynthesis, ADP/GDP/CDP/UDP => dATP/dGTP/dCTP/dUTP (module M00053, complete in this genome)
Step 1: ADP => dADP. dADP + Thioredoxin disulfide + H2O <=> Thioredoxin + ADP (R02017, EC 1.17.4.1). Catalysed by ribonucleoside-diphosphate reductase alpha chain: QNK12_02025; ribonucleoside-diphosphate reductase beta chain: QNK12_02035, QNK12_11935.
Step 2: dADP <=> dATP. ATP + dADP <=> ADP + dATP (R01137, EC 2.7.4.6). Catalysed by nucleoside-diphosphate kinase: ndk.
Step 3: New starting compound: GDP => dGDP. dGDP + Thioredoxin disulfide + H2O <=> GDP + Thioredoxin (R02019, EC 1.17.4.1). Catalysed by ribonucleoside-diphosphate reductase alpha chain: QNK12_02025; ribonucleoside-diphosphate reductase beta chain: QNK12_02035, QNK12_11935.
Step 4: dGDP <=> dGTP. ATP + dGDP <=> ADP + dGTP (R01857, EC 2.7.4.6). Catalysed by nucleoside-diphosphate kinase: ndk.
Step 5: New starting compound: CDP => dCDP. dCDP + Thioredoxin disulfide + H2O <=> Thioredoxin + CDP (R02024, EC 1.17.4.1). Catalysed by ribonucleoside-diphosphate reductase alpha chain: QNK12_02025; ribonucleoside-diphosphate reductase beta chain: QNK12_02035, QNK12_11935.
Step 6: dCDP => dCTP. ATP + dCDP <=> ADP + dCTP (R02326, EC 2.7.4.6). Catalysed by nucleoside-diphosphate kinase: ndk.
Step 7: New starting compound: UDP => dUDP. dUDP + Thioredoxin disulfide + H2O <=> Thioredoxin + UDP (R02018, EC 1.17.4.1). Catalysed by ribonucleoside-diphosphate reductase alpha chain: QNK12_02025; ribonucleoside-diphosphate reductase beta chain: QNK12_02035, QNK12_11935.
Step 8: dUDP => dUTP. ATP + dUDP <=> ADP + dUTP (R02331, EC 2.7.4.6). Catalysed by nucleoside-diphosphate kinase: ndk.

## Adenine ribonucleotide degradation, AMP => Urate (module M00958, partly present)
Step 1: AMP => IMP. Reaction R00181.
Step 2: IMP => Inosine. IMP + H2O <=> Inosine + Orthophosphate (R01126, EC 3.1.3.5). Catalysed by 2',3'-cyclic-nucleotide 2'-phosphodiesterase / 3'-nucleotidase / 5'-nucleotidase: QNK12_27040.
Step 3: From the substrate of step 1: AMP => Adenosine. AMP + H2O <=> Adenosine + Orthophosphate (R00183, EC 3.1.3.5). Catalysed by 2',3'-cyclic-nucleotide 2'-phosphodiesterase / 3'-nucleotidase / 5'-nucleotidase: QNK12_27040.
Step 4: Adenosine => Inosine. Adenosine + H2O <=> Inosine + Ammonia (R01560, EC 3.5.4.4). Catalysed by purine-nucleoside/S-methyl-5'-thioadenosine phosphorylase / adenosine deaminase: pgeF (QNK12_08700).
Step 5: Inosine <=> Hypoxanthine. Inosine + Orthophosphate <=> Hypoxanthine + alpha-D-Ribose 1-phosphate (R01863, EC 2.4.2.1). Catalysed by purine-nucleoside phosphorylase: QNK12_22410; purine-nucleoside phosphorylase: deoD (QNK12_02190), deoD (QNK12_21275); purine-nucleoside/S-methyl-5'-thioadenosine phosphorylase / adenosine deaminase: pgeF.
Step 6: Hypoxanthine => Xanthine. Hypoxanthine + NAD+ + H2O <=> Xanthine + NADH + H+ (R01768, EC 1.17.1.4). Catalysed by xanthine dehydrogenase molybdenum-binding subunit: QNK12_11445.
Step 7: Xanthine => Urate. Xanthine + NAD+ + H2O <=> Urate + NADH + H+ (R02103, EC 1.17.1.4). Catalysed by xanthine dehydrogenase molybdenum-binding subunit: QNK12_11445.

## Purine degradation, xanthine => urea (module M00546, partly present)
Step 1: Xanthine => Urate. Reaction R02103 (QNK12_11445), as in step 7 of module M00958.
Step 2: Urate => 5-Hydroxyisourate. Urate + Oxygen + H2O <=> 5-Hydroxyisourate + Hydrogen peroxide (R02106, EC 1.7.3.3). Catalysed by urate oxidase / 2-oxo-4-hydroxy-4-carboxy-5-ureidoimidazoline decarboxylase: pucL (QNK12_07465), pucL (QNK12_14035).
Step 3: 5-Hydroxyisourate => 5-Hydroxy-2-oxo-4-ureido-2,5-dihydro-1H-imidazole-5-carboxylate. 5-Hydroxyisourate + H2O <=> 5-Hydroxy-2-oxo-4-ureido-2,5-dihydro-1H-imidazole-5-carboxylate (R06601, EC 3.5.2.17). Catalysed by 5-hydroxyisourate hydrolase: uraH (QNK12_07470), uraH (QNK12_14040).
Step 4: 5-Hydroxy-2-oxo-4-ureido-2,5-dihydro-1H-imidazole-5-carboxylate => (S)-Allantoin. 5-Hydroxy-2-oxo-4-ureido-2,5-dihydro-1H-imidazole-5-carboxylate <=> (S)-Allantoin + CO2 (R06604, EC 4.1.1.97). Catalysed by 2-oxo-4-hydroxy-4-carboxy-5-ureidoimidazoline decarboxylase: uraD (QNK12_07460), uraD (QNK12_14030); urate oxidase / 2-oxo-4-hydroxy-4-carboxy-5-ureidoimidazoline decarboxylase: pucL.
Step 5: (S)-Allantoin <=> Allantoate. (S)-Allantoin + H2O <=> Allantoate (R02425, EC 3.5.2.5). Catalysed by allantoinase: QNK12_07115, allB (QNK12_07165), allB (QNK12_14045).
Step 6: Allantoate <=> Urea. Reaction R02422.

## Guanine ribonucleotide degradation, GMP => Urate (module M00959, partly present)
Step 1: GMP => Guanosine. GMP + H2O <=> Guanosine + Orthophosphate (R01227, EC 3.1.3.5). Catalysed by 2',3'-cyclic-nucleotide 2'-phosphodiesterase / 3'-nucleotidase / 5'-nucleotidase: QNK12_27040.
Step 2: Guanosine <=> Guanine. Guanosine + Orthophosphate <=> Guanine + alpha-D-Ribose 1-phosphate (R02147, EC 2.4.2.1). Catalysed by purine-nucleoside phosphorylase: QNK12_22410; purine-nucleoside phosphorylase: deoD; purine-nucleoside/S-methyl-5'-thioadenosine phosphorylase / adenosine deaminase: pgeF.
Step 3: Guanine => Xanthine. Guanine + H2O <=> Xanthine + Ammonia (R01676, EC 3.5.4.3). Catalysed by guanine deaminase: QNK12_02140.
Step 4: Xanthine => Urate. Reaction R02103 (QNK12_11445), as in step 7 of module M00958.

## Further reactions
- D-Ribose 5-phosphate => 5-Phospho-alpha-D-ribose 1-diphosphate. ATP + D-Ribose 5-phosphate <=> AMP + 5-Phospho-alpha-D-ribose 1-diphosphate (R01049, EC 2.7.6.1). Catalysed by ribose-phosphate pyrophosphokinase: QNK12_00290, QNK12_16025.
- 1-(5'-Phosphoribosyl)-5-amino-4-imidazolecarboxamide <=> 5-Amino-4-imidazolecarboxyamide. 1-(5'-Phosphoribosyl)-5-amino-4-imidazolecarboxamide + Diphosphate <=> 5-Amino-4-imidazolecarboxyamide + 5-Phospho-alpha-D-ribose 1-diphosphate (R04378, EC 2.4.2.7). Catalysed by adenine phosphoribosyltransferase: QNK12_23665.
- Adenine => Hypoxanthine. Adenine + H2O <=> Hypoxanthine + Ammonia (R01244, EC 3.5.4.2). Catalysed by adenine deaminase: QNK12_01690, ade (QNK12_19005), QNK12_26035.
- Hypoxanthine => IMP. IMP + Diphosphate <=> Hypoxanthine + 5-Phospho-alpha-D-ribose 1-diphosphate (R01132, EC 2.4.2.8). Catalysed by hypoxanthine phosphoribosyltransferase: hpt (QNK12_00375).
- Adenine <=> Deoxyadenosine. Deoxyadenosine + Orthophosphate <=> Adenine + 2-Deoxy-D-ribose 1-phosphate (R02557, EC 2.4.2.1). Catalysed by purine-nucleoside phosphorylase: QNK12_22410; purine-nucleoside phosphorylase: deoD.
- dAMP <=> dADP. ATP + dAMP <=> ADP + dADP (R01547, EC 2.7.4.3). Catalysed by adenylate kinase: QNK12_00775.
- dAMP <=> Deoxyadenosine. dAMP + H2O <=> Deoxyadenosine + Orthophosphate (R02088, EC 3.1.3.5). Catalysed by 2',3'-cyclic-nucleotide 2'-phosphodiesterase / 3'-nucleotidase / 5'-nucleotidase: QNK12_27040.
- Deoxyinosine <=> Hypoxanthine. Deoxyinosine + Orthophosphate <=> Hypoxanthine + 2-Deoxy-D-ribose 1-phosphate (R02748, EC 2.4.2.1). Catalysed by purine-nucleoside phosphorylase: QNK12_22410; purine-nucleoside phosphorylase: deoD.
- AMP <=> Adenine. AMP + Diphosphate <=> Adenine + 5-Phospho-alpha-D-ribose 1-diphosphate (R00190, EC 2.4.2.7). Catalysed by adenine phosphoribosyltransferase: QNK12_23665.
- Inosine => Hypoxanthine. Inosine + H2O <=> Hypoxanthine + D-Ribose (R01770, EC 3.2.2.1). Catalysed by purine nucleosidase: QNK12_21155.
- Adenosine => Adenine. Adenosine + H2O <=> Adenine + D-Ribose (R01245, EC 3.2.2.1). Catalysed by purine nucleosidase: QNK12_21155.
- Adenosine <=> Adenine. Adenosine + Orthophosphate <=> Adenine + alpha-D-Ribose 1-phosphate (R01561, EC 2.4.2.1). Catalysed by purine-nucleoside phosphorylase: QNK12_22410; purine-nucleoside phosphorylase: deoD; purine-nucleoside/S-methyl-5'-thioadenosine phosphorylase / adenosine deaminase: pgeF.
- Xanthine => Xanthosine 5'-phosphate. Xanthosine 5'-phosphate + Diphosphate <=> Xanthine + 5-Phospho-alpha-D-ribose 1-diphosphate (R02142, EC 2.4.2.22, 2.4.2.8). Catalysed by hypoxanthine phosphoribosyltransferase: hpt; xanthine phosphoribosyltransferase: QNK12_16875.
- Xanthosine 5'-phosphate => Xanthosine. Xanthosine 5'-phosphate + H2O <=> Xanthosine + Orthophosphate (R02719, EC 3.1.3.5). Catalysed by 2',3'-cyclic-nucleotide 2'-phosphodiesterase / 3'-nucleotidase / 5'-nucleotidase: QNK12_27040.
- Xanthosine => Xanthine. Xanthosine + H2O <=> Xanthine + D-Ribose (R02143, EC 3.2.2.1). Catalysed by purine nucleosidase: QNK12_21155.
- Xanthosine <=> Xanthine. Xanthosine + Orthophosphate <=> Xanthine + alpha-D-Ribose 1-phosphate (R02297, EC 2.4.2.1). Catalysed by purine-nucleoside phosphorylase: QNK12_22410; purine-nucleoside phosphorylase: deoD.
- (S)-Allantoin <=> (R)(-)-Allantoin (R03925, EC 5.1.99.3). Catalysed by allantoin racemase: QNK12_07150.
- Allantoate => (S)-Ureidoglycine. Allantoate + H2O <=> (S)-Ureidoglycine + Ammonia + CO2 (R02423, EC 3.5.3.9). Catalysed by allantoate deiminase: QNK12_07105, QNK12_10810, QNK12_14050, QNK12_16240, QNK12_29385.
- (S)-Ureidoglycine => (S)-Ureidoglycolate. (S)-Ureidoglycine + H2O <=> (S)-Ureidoglycolate + Ammonia (R05554, EC 3.5.3.26). Catalysed by (S)-ureidoglycine aminohydrolase: allE (QNK12_07120).
- Urea => HCO3- + Ammonia. Urea + 2 H2O <=> HCO3- + 2 Ammonia (R13420, EC 3.5.1.5). Catalysed by urease subunit alpha: ureC (QNK12_10495); urease subunit beta: ureB (QNK12_10490); urease subunit gamma: QNK12_10485.
- Carbamoyl phosphate => HCO3- + Ammonia. ATP + Ammonia + HCO3- <=> ADP + Carbamoyl phosphate + H2O (R00150, EC 2.7.2.2). Catalysed by carbamate kinase: arcC (QNK12_30850).
- GMP => IMP. IMP + Ammonia + NADP+ <=> GMP + NADPH + H+ (R01134, EC 1.7.1.7). Catalysed by GMP reductase: guaC (QNK12_18745).
- Guanosine => Guanine. Guanosine + H2O <=> Guanine + D-Ribose (R01677, EC 3.2.2.1). Catalysed by purine nucleosidase: QNK12_21155.
- Guanine => GMP. GMP + Diphosphate <=> Guanine + 5-Phospho-alpha-D-ribose 1-diphosphate (R01229, EC 2.4.2.22, 2.4.2.8). Catalysed by hypoxanthine phosphoribosyltransferase: hpt; xanthine phosphoribosyltransferase: QNK12_16875.
- dGTP => dGMP. dGTP + H2O <=> dGMP + Diphosphate (R01855, EC 3.6.1.-). Catalysed by XTP/dITP diphosphohydrolase: QNK12_23975.
- dGMP <=> Deoxyguanosine. dGMP + H2O <=> Deoxyguanosine + Orthophosphate (R01968, EC 3.1.3.5). Catalysed by 2',3'-cyclic-nucleotide 2'-phosphodiesterase / 3'-nucleotidase / 5'-nucleotidase: QNK12_27040.
- Deoxyguanosine <=> dGMP. ATP + Deoxyguanosine <=> ADP + dGMP (R01967, EC 2.7.1.113). Catalysed by deoxyguanosine kinase: QNK12_00095.
- dGMP <=> dGDP. ATP + dGMP <=> ADP + dGDP (R02090, EC 2.7.4.8). Catalysed by guanylate kinase: gmk.
- N6-Succino-2-amino-2'-deoxyadenylate => dZMP. N6-Succino-2-amino-2'-deoxyadenylate <=> dZMP + Fumarate (R12851, EC 4.3.2.2). Catalysed by adenylosuccinate lyase: purB.
- dZMP => dZDP. dZMP + ATP <=> dZDP + ADP (R12852, EC 2.7.4.8). Catalysed by guanylate kinase: gmk.
- dZDP => dZTP. dZDP + ATP <=> dZTP + ADP (R12853, EC 2.7.4.6). Catalysed by nucleoside-diphosphate kinase: ndk.
- Deoxyguanosine <=> Guanine. Deoxyguanosine + Orthophosphate <=> Guanine + 2-Deoxy-D-ribose 1-phosphate (R01969, EC 2.4.2.1). Catalysed by purine-nucleoside phosphorylase: QNK12_22410; purine-nucleoside phosphorylase: deoD.
- GTP => Guanosine 3'-diphosphate 5'-triphosphate. ATP + GTP <=> AMP + Guanosine 3'-diphosphate 5'-triphosphate (R00429, EC 2.7.6.5). Catalysed by GTP diphosphokinase / guanosine-3',5'-bis(diphosphate) 3'-diphosphatase: QNK12_23660; GTP pyrophosphokinase: QNK12_06950, QNK12_12325, QNK12_28190.
- Guanosine 3',5'-bis(diphosphate) <=> GDP. Guanosine 3',5'-bis(diphosphate) + H2O <=> GDP + Diphosphate (R00336, EC 3.1.7.2). Catalysed by GTP diphosphokinase / guanosine-3',5'-bis(diphosphate) 3'-diphosphatase: QNK12_23660.
- ITP => IDP. ITP + H2O <=> IDP + Orthophosphate (R00719, EC 3.6.1.73). Catalysed by inosine/xanthosine triphosphatase: QNK12_24570.
- IDP <=> ITP. ATP + IDP <=> ADP + ITP (R00722, EC 2.7.4.6). Catalysed by nucleoside-diphosphate kinase: ndk.
- ITP => IMP. ITP + H2O <=> IMP + Diphosphate (R00720, EC 3.6.1.66). Catalysed by XTP/dITP diphosphohydrolase: QNK12_23975.
- ADP-ribose => D-Ribose 5-phosphate. ADP-ribose + H2O <=> AMP + D-Ribose 5-phosphate (R01054, EC 3.6.1.13, 3.6.1.-). Catalysed by ADP-ribose diphosphatase: QNK12_22445.
- alpha-D-Ribose 1-phosphate <=> D-Ribose 5-phosphate (R01057, EC 5.4.2.2, 5.4.2.7). Catalysed by phosphoglucomutase: QNK12_05815; phosphopentomutase: deoB (QNK12_22415).
- XTP => Xanthosine 5'-phosphate. XTP + H2O <=> Xanthosine 5'-phosphate + Diphosphate (R02720, EC 3.6.1.66). Catalysed by XTP/dITP diphosphohydrolase: QNK12_23975.
- dIDP <=> dITP. ATP + dIDP <=> ADP + dITP (R03530, EC 2.7.4.6). Catalysed by nucleoside-diphosphate kinase: ndk.
- dITP => 2'-Deoxyinosine 5'-phosphate. dITP + H2O <=> 2'-Deoxyinosine 5'-phosphate + Diphosphate (R03531, EC 3.6.1.66). Catalysed by XTP/dITP diphosphohydrolase: QNK12_23975.
- 2',3'-Cyclic AMP => 3'-AMP. 2',3'-Cyclic AMP + H2O <=> 3'-AMP (R03537, EC 3.1.4.16). Catalysed by 2',3'-cyclic-nucleotide 2'-phosphodiesterase / 3'-nucleotidase: QNK12_05720, QNK12_27650; 2',3'-cyclic-nucleotide 2'-phosphodiesterase / 3'-nucleotidase / 5'-nucleotidase: QNK12_27040; 2',3'-cyclic-nucleotide 2'-phosphodiesterase: QNK12_09300.
- 3'-AMP => Adenosine. 3'-AMP + H2O <=> Adenosine + Orthophosphate (R01562, EC 3.1.3.6). Catalysed by 2',3'-cyclic-nucleotide 2'-phosphodiesterase / 3'-nucleotidase: QNK12_05720, QNK12_27650; 2',3'-cyclic-nucleotide 2'-phosphodiesterase / 3'-nucleotidase / 5'-nucleotidase: QNK12_27040.
- 2',3'-Cyclic GMP => Guanosine 3'-phosphate. 2',3'-Cyclic GMP + H2O <=> Guanosine 3'-phosphate (R05135, EC 3.1.4.16). Catalysed by 2',3'-cyclic-nucleotide 2'-phosphodiesterase / 3'-nucleotidase: QNK12_05720, QNK12_27650; 2',3'-cyclic-nucleotide 2'-phosphodiesterase / 3'-nucleotidase / 5'-nucleotidase: QNK12_27040; 2',3'-cyclic-nucleotide 2'-phosphodiesterase: QNK12_09300.
- Guanosine 3'-phosphate => Guanosine. Guanosine 3'-phosphate + H2O <=> Guanosine + Orthophosphate (R02148, EC 3.1.3.6). Catalysed by 2',3'-cyclic-nucleotide 2'-phosphodiesterase / 3'-nucleotidase: QNK12_05720, QNK12_27650; 2',3'-cyclic-nucleotide 2'-phosphodiesterase / 3'-nucleotidase / 5'-nucleotidase: QNK12_27040.
- Sulfate => Adenylyl sulfate. ATP + Sulfate <=> Diphosphate + Adenylyl sulfate (R00529, EC 2.7.7.4). Catalysed by sulfate adenylyltransferase: sat (QNK12_02420), sat (QNK12_10685).
- Adenylyl sulfate => 3'-Phosphoadenylyl sulfate. ATP + Adenylyl sulfate <=> ADP + 3'-Phosphoadenylyl sulfate (R00509, EC 2.7.1.25). Catalysed by adenylylsulfate kinase: cysC (QNK12_02425), cysC (QNK12_10690).

## Modules complete in this genome
- De novo purine biosynthesis, PRPP + glutamine => IMP (M00048)
- Adenine ribonucleotide biosynthesis, IMP => ADP,ATP (M00049)
- Guanine ribonucleotide biosynthesis, IMP => GDP,GTP (M00050)
- Deoxyribonucleotide biosynthesis, ADP/GDP/CDP/UDP => dATP/dGTP/dCTP/dUTP (M00053)
- PRPP biosynthesis, ribose-5P => PRPP (M00005)
